# Pentose and glucuronate interconversions - Streptomyces tanashiensis
KEGG pathway staa00040
Organism: Streptomyces tanashiensis (Prokaryotes > Bacteria > Actinomycetota > Streptomyces)
Derived from the reference map by orthology, which does not show that the pathway is active here.
Class: Metabolism > Carbohydrate metabolism

Reactions:
* UDP-glucose <=> UDP-glucuronate. UDP-glucose + H2O + 2 NAD+ <=> UDP-glucuronate + 2 NADH + 2 H+ (R00286, EC 1.1.1.22). Catalysed by UDPglucose 6-dehydrogenase: LDH80_24340.
* D-Xylulose <=> D-Xylulose 5-phosphate. ATP + D-Xylulose <=> ADP + D-Xylulose 5-phosphate (R01639, EC 2.7.1.17). Catalysed by xylulokinase: LDH80_26955, xylB (LDH80_06705).
* D-Glucose 1-phosphate => UDP-glucose. UTP + D-Glucose 1-phosphate <=> Diphosphate + UDP-glucose (R00289, EC 2.7.7.9). Catalysed by UTP--glucose-1-phosphate uridylyltransferase: galU (LDH80_23400).
* 2,5-Dioxopentanoate => 2-Oxoglutarate. 2,5-Dioxopentanoate + NAD+ + H2O <=> 2-Oxoglutarate + NADH + H+ (R11768, EC 1.2.1.-). Catalysed by alpha-ketoglutaric semialdehyde dehydrogenase: LDH80_04460.
* D-Xylose <=> D-Xylulose (R01432, EC 5.3.1.5). Catalysed by xylose isomerase: xylA (LDH80_06710).
* Pectate => 4-(4-Deoxy-alpha-D-gluc-4-enuronosyl)-D-galacturonate. Pectate <=> 4-(4-Deoxy-alpha-D-gluc-4-enuronosyl)-D-galacturonate + Pectate (R02361, EC 4.2.2.2). Catalysed by pectate lyase: LDH80_27110.
* D-Ribulose 5-phosphate <=> D-Xylulose 5-phosphate (R01529, EC 5.1.3.1). Catalysed by ribulose-phosphate 3-epimerase: rpe (LDH80_32215).
* D-Ribulose <=> D-Ribulose 5-phosphate. ATP + D-Ribulose <=> ADP + D-Ribulose 5-phosphate (R01526, EC 2.7.1.16). Catalysed by L-ribulokinase: araB (LDH80_06020).
* L-Arabinose <=> L-Ribulose (R01761, EC 5.3.1.4). Catalysed by L-arabinose isomerase: araA (LDH80_06015).
* L-Ribulose <=> L-Ribulose 5-phosphate. ATP + L-Ribulose <=> ADP + L-Ribulose 5-phosphate (R02439, EC 2.7.1.16). Catalysed by L-ribulokinase: araB.
* L-Ribulose 5-phosphate <=> D-Xylulose 5-phosphate (R05850, EC 5.1.3.4). Catalysed by L-ribulose-5-phosphate 4-epimerase: araD (LDH80_06010).
